A KEGG organism pathway
Organism: Taeniopygia guttata (zebra finch) (Eukaryotes > Animals > Birds > Passeriformes)
The steps and any description are KEGG's general ones. This genome's genes are matched to them by orthology.

Genes:
  100218724: C-C chemokine receptor type 1 [K04180]
  CCR5 (100219731): C-C chemokine receptor type 5 [K04180]
  CXCR4 (100229955): C-X-C chemokine receptor type 4 [K04189]
  CD4 (100227917): T-cell surface glycoprotein CD4 [K06454]

The pathway described above: Virion - Human immunodeficiency virus - Taeniopygia guttata (zebra finch)
KEGG pathway tgu03260
Class: Genetic Information Processing > Information processing in viruses
